MapMan bin: Phytohormone action > ethylene > biosynthesis
Species: Sequoiadendron giganteum
Database: MapMan bin assignment (PLAZA 5.0)
Identifier: 11.5.1
Parent bin: Phytohormone action > ethylene
Child terms with annotated genes: Phytohormone action > ethylene > biosynthesis > 1-aminocyclopropane-1-carboxylate (ACC) synthase (9); Phytohormone action > ethylene > biosynthesis > 1-aminocyclopropane-1-carboxylate (ACC) oxidase (21); Phytohormone action > ethylene > biosynthesis > regulatory substrate adaptor of CUL3-BTB E3 ubiquitin ligase (ETO) (3)

Phytohormone action > ethylene > biosynthesis > 1-aminocyclopropane-1-carboxylate (ACC) synthase (9):
SEGI_16589, SEGI_32577, SEGI_00630, SEGI_22718, SEGI_07279, SEGI_11435, SEGI_17088, SEGI_40983, SEGI_28455

Phytohormone action > ethylene > biosynthesis > 1-aminocyclopropane-1-carboxylate (ACC) oxidase (21):
SEGI_02166, SEGI_02865, SEGI_05535, SEGI_08713, SEGI_09278, SEGI_09648, SEGI_12112, SEGI_12290, SEGI_15097, SEGI_15663, SEGI_17395, SEGI_19351, SEGI_20086, SEGI_20524, SEGI_25861, SEGI_27998, SEGI_28172, SEGI_30188, SEGI_34379, SEGI_35538, SEGI_38836

Phytohormone action > ethylene > biosynthesis > regulatory substrate adaptor of CUL3-BTB E3 ubiquitin ligase (ETO) (3):
SEGI_20699 SEGI_28342 SEGI_30141
